A KEGG organism pathway
Organism: Bacillus cereus biovar anthracis CI (Prokaryotes > Bacteria > Bacilli > Bacillus)
Projected from a reference pathway through KEGG orthologs, so not all of it need apply to this organism.

Reaction sequence 1
1. Chorismate <=> Isochorismate (R01717, EC 5.4.4.2). Catalysed by isochorismate synthase: entC (BACI_c23140); menaquinone-specific isochorismate synthase: menF (BACI_c48620).
2. Isochorismate => 2-Succinyl-5-enolpyruvyl-6-hydroxy-3-cyclohexene-1-carboxylate. Isochorismate + 2-Oxoglutarate <=> 2-Succinyl-5-enolpyruvyl-6-hydroxy-3-cyclohexene-1-carboxylate + CO2 (R08165, EC 2.2.1.9). Catalysed by 2-succinyl-5-enolpyruvyl-6-hydroxy-3-cyclohexene-1-carboxylate synthase: menD (BACI_c48610).
3. 2-Succinyl-5-enolpyruvyl-6-hydroxy-3-cyclohexene-1-carboxylate => (1R,6R)-6-Hydroxy-2-succinylcyclohexa-2,4-diene-1-carboxylate. 2-Succinyl-5-enolpyruvyl-6-hydroxy-3-cyclohexene-1-carboxylate <=> (1R,6R)-6-Hydroxy-2-succinylcyclohexa-2,4-diene-1-carboxylate + Pyruvate (R08166, EC 4.2.99.20). Catalysed by 2-succinyl-6-hydroxy-2,4-cyclohexadiene-1-carboxylate synthase: hydrolase (BACI_c48600).
4. (1R,6R)-6-Hydroxy-2-succinylcyclohexa-2,4-diene-1-carboxylate => 2-Succinylbenzoate. 2-Succinylbenzoate + H2O <=> (1R,6R)-6-Hydroxy-2-succinylcyclohexa-2,4-diene-1-carboxylate (R04031, EC 4.2.1.113). Catalysed by o-succinylbenzoate synthase: menC (BACI_c48570).
5. 2-Succinylbenzoate => 2-Succinylbenzoyl-CoA. ATP + 2-Succinylbenzoate + CoA <=> AMP + Diphosphate + 2-Succinylbenzoyl-CoA (R04030, EC 6.2.1.26). Catalysed by o-succinylbenzoate---CoA ligase: menE (BACI_c48580).
6. 2-Succinylbenzoyl-CoA <=> 1,4-Dihydroxy-2-naphthoyl-CoA. 2-Succinylbenzoyl-CoA <=> 1,4-Dihydroxy-2-naphthoyl-CoA + H2O (R07263, EC 4.1.3.36). Catalysed by naphthoate synthase: menB (BACI_c48590).
7. 1,4-Dihydroxy-2-naphthoyl-CoA => 1,4-Dihydroxy-2-naphthoate. 1,4-Dihydroxy-2-naphthoyl-CoA + H2O <=> 1,4-Dihydroxy-2-naphthoate + CoA (R07262, EC 3.1.2.28). Catalysed by 1,4-dihydroxy-2-naphthoyl-CoA hydrolase: BACI_c49230.
8. 1,4-Dihydroxy-2-naphthoate + all-trans-Polyprenyl diphosphate => Demethylmenaquinol. all-trans-Polyprenyl diphosphate + 1,4-Dihydroxy-2-naphthoate <=> Demethylmenaquinol + Diphosphate + CO2 (R10757, EC 2.5.1.74). Catalysed by 1,4-dihydroxy-2-naphthoate polyprenyltransferase: menA1 (BACI_c31310), menA2 (BACI_c48630).
9. Demethylmenaquinol => Menaquinol. Demethylmenaquinol + S-Adenosyl-L-methionine <=> Menaquinol + S-Adenosyl-L-homocysteine (R09736, EC 2.1.1.163). Catalysed by demethylmenaquinone methyltransferase / 2-methoxy-6-polyprenyl-1,4-benzoquinol methylase: menG (BACI_c15560).

Further reactions
- 2-Methoxy-6-all-trans-polyprenyl-1,4-benzoquinol => 5-Methoxy-2-methyl-3-(all-trans-polyprenyl)benzene-1,4-diol. S-Adenosyl-L-methionine + 2-Methoxy-6-all-trans-polyprenyl-1,4-benzoquinol <=> S-Adenosyl-L-homocysteine + 5-Methoxy-2-methyl-3-(all-trans-polyprenyl)benzene-1,4-diol (R09737, EC 2.1.1.201). Catalysed by demethylmenaquinone methyltransferase / 2-methoxy-6-polyprenyl-1,4-benzoquinol methylase: menG.
- Phylloquinone => Phylloquinol. Phylloquinone + NADH + H+ <=> Phylloquinol + NAD+ (R03816, EC 1.6.5.2). Catalysed by NAD(P)H dehydrogenase (quinone): BACI_c32550, BACI_c49620.
- Menaquinone => Menaquinol. Menaquinone + H+ + NADH <=> Menaquinol + NAD+ (R02964, EC 1.6.5.2). Catalysed by NAD(P)H dehydrogenase (quinone): BACI_c32550, BACI_c49620.
- 3-(4-Hydroxyphenyl)pyruvate => Homogentisate. 3-(4-Hydroxyphenyl)pyruvate + Oxygen <=> Homogentisate + CO2 (R02521, EC 1.13.11.27). Catalysed by 4-hydroxyphenylpyruvate dioxygenase: hppD (BACI_c02700).
- 2-Polyprenyl-6-methoxy-1,4-benzoquinone + S-Adenosyl-L-methionine <=> 2-Polyprenyl-3-methyl-6-methoxy-1,4-benzoquinone + S-Adenosyl-L-homocysteine (R08774). Catalysed by demethylmenaquinone methyltransferase / 2-methoxy-6-polyprenyl-1,4-benzoquinol methylase: menG.

Compounds on the reference map, across all species
L-Tyrosine; 4-Hydroxybenzoate; p-Coumaroyl-CoA; Chorismate; Geranyl diphosphate; Geranylgeranyl diphosphate; Ubiquinol; trans-Cinnamate; Homogentisate; 4-Coumarate; Menaquinone; Isochorismate; 3-(4-Hydroxyphenyl)pyruvate; Phylloquinone; alpha-Tocopherol; gamma-Tocopherol; 2-Succinylbenzoate; 4-Hydroxybenzoyl-CoA; 2-Succinylbenzoyl-CoA; Phylloquinol; 1,4-Dihydroxy-2-naphthoate; (R)-3-(4-Hydroxyphenyl)lactate; 4-(beta-D-Glucosyloxy)benzoate; all-trans-Nonaprenyl diphosphate; Phytyl diphosphate; 2-Polyprenylphenol; (1R,6R)-6-Hydroxy-2-succinylcyclohexa-2,4-diene-1-carboxylate; Menaquinol; all-trans-Polyprenyl diphosphate; 4-Hydroxy-3-polyprenylbenzoate; Vitamin K1 epoxide; Spirodilactone; Geranylhydroquinone; 2-Phytyl-1,4-naphthoquinone; delta-Tocopherol; beta-Tocopherol; alpha-Tocotrienol; beta-Tocotrienol; gamma-Tocotrienol; delta-Tocotrienol; 1,4-Dihydroxy-2-naphthoyl-CoA; 2-Methyl-6-phytylquinol; 2,3-Dimethyl-5-phytylquinol; 2-Succinyl-5-enolpyruvyl-6-hydroxy-3-cyclohexene-1-carboxylate; Plastoquinol-9; Futalosine; Dehypoxanthine futalosine; Cyclic dehypoxanthine futalosine; 1,4-Dihydroxy-6-naphthoate; Shikonin; 2-Polyprenyl-6-hydroxyphenol; 2-Polyprenyl-6-methoxyphenol; 3,4-Dihydroxy-5-polyprenylbenzoate; 3-Methoxy-4-hydroxy-5-polyprenylbenzoate; 2-Methyl-6-solanyl-1,4-benzoquinol; Geranyl-hydroxybenzoate; 3''-Hydroxy-geranylhydroquinone; Deoxyshikonin; Dihydroechinofuran; Dihydroshikonofuran; Demethylmenaquinol; 2-Methoxy-6-all-trans-polyprenyl-1,4-benzoquinol; 5-Methoxy-2-methyl-3-(all-trans-polyprenyl)benzene-1,4-diol; 2,3-Epoxymenaquinone; 6-Geranylgeranyl-2-methylbenzene-1,4-diol; 6-Geranylgeranyl-2,3-dimethylbenzene-1,4-diol; 3-[(1-Carboxyvinyl)oxy]benzoate; 6-Amino-6-deoxyfutalosine; Demethylphylloquinol; 3-Demethylubiquinol; 2-Carboxy-1,4-naphthoquinone

The pathway described above: Ubiquinone and other terpenoid-quinone biosynthesis - Bacillus cereus biovar anthracis CI
KEGG pathway bal00130
Class: Metabolism > Metabolism of cofactors and vitamins

Ubiquinone (UQ), also called coenzyme Q, and plastoquinone (PQ) are electron carriers in oxidative phosphorylation and photosynthesis, respectively. The quinoid nucleus of ubiquinone is derived from the shikimate pathway; 4-hydroxybenzoate is directly formed from chorismate in bacteria, while it can be formed from either chorismate or tyrosine in yeast. The following biosynthesis of terpenoid moiety involves reactions of prenylation, decarboxylation, and three hydroxylations alternating with three methylations. The order of these reactions are somewhat different between bacteria and yeast. Phylloquinone (vitamin K1), menaquinone (vitamin K2), and tocopherol (vitamin E) are fat-soluble vitamins. Phylloquinone is a compound present in all photosynthetic plants serving as a cofactor for photosystem I-mediated electron transport. Menaquinone is an obligatory component of the electron-transfer pathway in bacteria.

Modules complete in this genome
- Menaquinone biosynthesis, chorismate (+ polyprenyl-PP) => menaquinol (M00116)

Related pathways
- Oxidative phosphorylation; Phenylalanine, tyrosine and tryptophan biosynthesis; Terpenoid backbone biosynthesis
